Organism: Saccharopolyspora flava. Proteins placed by automatic annotation (unreviewed entries).

Sub-pathway: L-glutamate from L-proline
Step 1 of 2: proline dehydrogenase (EC 1.5.5.2). Genes: SAMN05660874_00063 (A0A1I6NSF0)
  L-proline + a quinone = (S)-1-pyrroline-5-carboxylate + a quinol + H(+) [RHEA:23784]
Step 2 of 2: L-glutamate gamma-semialdehyde dehydrogenase (EC 1.2.1.88). Genes: SAMN05660874_00062 (A0A1I6NSQ0)
  L-glutamate 5-semialdehyde + NAD(+) + H2O = L-glutamate + NADH + 2 H(+) [RHEA:30235]

Pathway: L-proline degradation into L-glutamate (amino-acid degradation) in Saccharopolyspora flava.
